Organism: Victivallis vadensis. Proteins placed by automatic annotation (unreviewed entries).

Sub-pathway: (S)-tetrahydrodipicolinate from L-aspartate
Step 2 of 4: aspartate-semialdehyde dehydrogenase (EC 1.2.1.11). Genes: asd (C8D82_11935, A0A2U1ATN1)
  L-aspartate 4-semialdehyde + phosphate + NADP(+) = 4-phospho-L-aspartate + NADPH + H(+) [RHEA:24284]
Step 3 of 4: 4-hydroxy-tetrahydrodipicolinate synthase (EC 4.3.3.7). Genes: dapA (C8D82_13214, A0A2U1ALF8)
  L-aspartate 4-semialdehyde + pyruvate = (2S,4S)-4-hydroxy-2,3,4,5-tetrahydrodipicolinate + H2O + H(+) [RHEA:34171]
Step 4 of 4: 4-hydroxy-tetrahydrodipicolinate reductase (EC 1.17.1.8). Genes: dapB (C8D82_11681, A0A2U1AW11)
  (S)-2,3,4,5-tetrahydrodipicolinate + NAD(+) + H2O = (2S,4S)-4-hydroxy-2,3,4,5-tetrahydrodipicolinate + NADH + H(+) [RHEA:35323]
  (S)-2,3,4,5-tetrahydrodipicolinate + NADP(+) + H2O = (2S,4S)-4-hydroxy-2,3,4,5-tetrahydrodipicolinate + NADPH + H(+) [RHEA:35331]

Sub-pathway: DL-2,6-diaminopimelate from (S)-tetrahydrodipicolinate
Step 1 of 1: diaminopimelate dehydrogenase (EC 1.4.1.16). Genes: C8D82_11881 (A0A2U1AUL1)
  meso-2,6-diaminopimelate + NADP(+) + H2O = (S)-2-amino-6-oxoheptanedioate + NH4(+) + NADPH + H(+) [RHEA:13561]

Sub-pathway: LL-2,6-diaminopimelate from (S)-tetrahydrodipicolinate (aminotransferase route)
Step 1 of 1: LL-diaminopimelate aminotransferase (EC 2.6.1.83). Genes: C8D82_104138 (A0A2U1B8I9)
  (2S,6S)-2,6-diaminopimelate + 2-oxoglutarate = (S)-2,3,4,5-tetrahydrodipicolinate + L-glutamate + H2O + H(+) [RHEA:23988]

Sub-pathway: DL-2,6-diaminopimelate from LL-2,6-diaminopimelate
Step 1 of 1: diaminopimelate epimerase (EC 5.1.1.7). Genes: dapF (C8D82_104139, A0A2U1B8J1)
  (2S,6S)-2,6-diaminopimelate = meso-2,6-diaminopimelate [RHEA:15393]

Sub-pathway: L-lysine from DL-2,6-diaminopimelate
Step 1 of 1: diaminopimelate decarboxylase (EC 4.1.1.20). Genes: lysA (C8D82_12733, A0A2U1APL0)
  meso-2,6-diaminopimelate + H(+) = L-lysine + CO2 [RHEA:15101]

Pathway: L-lysine biosynthesis via DAP pathway (amino-acid biosynthesis) in Victivallis vadensis.
